A KEGG organism pathway
Organism: Sulfuriferula plumbiphila (Prokaryotes > Bacteria > Betaproteobacteria > Sulfuriferula)
Projected from a reference pathway through KEGG orthologs, so not all of it need apply to this organism.

Reactions:
- D-Glucose 1-phosphate => dTDP-glucose. dTTP + D-Glucose 1-phosphate <=> Diphosphate + dTDP-glucose (R02328, EC 2.7.7.24). Catalysed by glucose-1-phosphate thymidylyltransferase: rfbA (SFPGR_23650).
- dTDP-glucose => dTDP-4-oxo-6-deoxy-D-glucose. dTDP-glucose <=> dTDP-4-oxo-6-deoxy-D-glucose + H2O (R06513, EC 4.2.1.46). Catalysed by dTDP-glucose 4,6-dehydratase: rmlB (SFPGR_23660).

This pathway is Acarbose and validamycin biosynthesis - Sulfuriferula plumbiphila.
KEGG pathway splb00525
Class: Metabolism > Biosynthesis of other secondary metabolites
